GDP-L-fucose biosynthesis via de novo pathway in Malikia granosa

Class: Nucleotide-sugar biosynthesis. Proteins placed by automatic annotation (unreviewed entries).

Sub-pathway: GDP-L-fucose from GDP-alpha-D-mannose
Step 2 of 2: GDP-L-fucose synthase (EC 1.1.1.271). Genes: fcl (C6P64_06330, A0A2S9K6A1)
  GDP-beta-L-fucose + NADP(+) = GDP-4-dehydro-alpha-D-rhamnose + NADPH + H(+) [RHEA:18885]
